Organism: Halomonas stenophila. Proteins placed by automatic annotation (unreviewed entries).

Sub-pathway: protoheme from protoporphyrin-IX
Step 1 of 1: protoporphyrin ferrochelatase (EC 4.98.1.1); coproporphyrin ferrochelatase (EC 4.99.1.9). Genes: hemH (FHR97_001136, A0A7W5ESP0)
  heme b + 2 H(+) = protoporphyrin IX + Fe(2+) [RHEA:22584]
  Fe-coproporphyrin III + 2 H(+) = coproporphyrin III + Fe(2+) [RHEA:49572]

Not placed at a step:
Other members. Genes: FHR97_001319 (A0A7W5HJ46)

Pathway: protoheme biosynthesis (porphyrin-containing compound metabolism) in Halomonas stenophila.
